Organism: Onishia taeanensis. Proteins placed by automatic annotation (unreviewed entries).

Sub-pathway: L-tryptophan from chorismate
Step 1 of 5: anthranilate synthase (EC 4.1.3.27). Genes: trpE (SAMN05216571_101495, A0A1G7NMK5)
  chorismate + L-glutamine = anthranilate + pyruvate + L-glutamate + H(+) [RHEA:21732]
Step 2 of 5: anthranilate phosphoribosyltransferase (EC 2.4.2.18). Genes: trpD (SAMN05216571_101497, A0A1G7NKB9)
  N-(5-phospho-beta-D-ribosyl)anthranilate + diphosphate = 5-phospho-alpha-D-ribose 1-diphosphate + anthranilate [RHEA:11768]
Step 3 of 5: phosphoribosylanthranilate isomerase (EC 5.3.1.24). Genes: trpF (SAMN05216571_1164, A0A1G7UPX6)
  N-(5-phospho-beta-D-ribosyl)anthranilate = 1-(2-carboxyphenylamino)-1-deoxy-D-ribulose 5-phosphate [RHEA:21540]
Step 4 of 5: indole-3-glycerol-phosphate synthase (EC 4.1.1.48). Genes: trpC (SAMN05216571_101498, A0A1G7NKU2)
  1-(2-carboxyphenylamino)-1-deoxy-D-ribulose 5-phosphate + H(+) = (1S,2R)-1-C-(indol-3-yl)glycerol 3-phosphate + CO2 + H2O [RHEA:23476]
Step 5 of 5: tryptophan synthase (EC 4.2.1.20). Genes: trpA (SAMN05216571_1072, A0A1G7SL14), trpB (SAMN05216571_1073, A0A1G7SL60), trpB (SAMN05216571_1165, A0A1G7UQ07), trpA (SAMN05216571_1166, A0A1G7UQJ0)
  (1S,2R)-1-C-(indol-3-yl)glycerol 3-phosphate + L-serine = D-glyceraldehyde 3-phosphate + L-tryptophan + H2O [RHEA:10532]

Pathway: L-tryptophan biosynthesis (amino-acid biosynthesis) in Onishia taeanensis.
